Organism: Paraplanobispora siamensis. Proteins placed by automatic annotation (unreviewed entries).

Sub-pathway: N-formimidoyl-L-glutamate from L-histidine
Step 1 of 3: histidine ammonia-lyase (EC 4.3.1.3). Genes: hutH_2 (Psi01_34830, A0A8J3WKK3)
  L-histidine = trans-urocanate + NH4(+) [RHEA:21232]
Step 2 of 3: urocanate hydratase (EC 4.2.1.49). Genes: hutU (Psi01_07950, A0A8J3SBH4)
  4-imidazolone-5-propanoate = trans-urocanate + H2O [RHEA:13101]
Step 3 of 3: imidazolonepropionase (EC 3.5.2.7). Genes: hutI_1 (Psi01_08040, A0A8J3SE16)
  4-imidazolone-5-propanoate + H2O = N-formimidoyl-L-glutamate [RHEA:23660]

Pathway: L-histidine degradation into L-glutamate (amino-acid degradation) in Paraplanobispora siamensis.
